A KEGG organism pathway
Organism: Rickettsia typhi B9991CWPP (Prokaryotes > Bacteria > Alphaproteobacteria > Rickettsia)
The steps and any description are KEGG's general ones. This genome's genes are matched to them by orthology.

## Reactions
- 2-Oxoadipate => Glutaryl-CoA. 2-Oxoadipate + CoA + NAD+ <=> Glutaryl-CoA + CO2 + NADH + H+ (R01933, EC 1.2.1.-). Catalysed by dihydrolipoyl dehydrogenase: RTB9991CWPP_03810, RTB9991CWPP_02205; 2-oxoglutarate dehydrogenase E2 component (dihydrolipoamide succinyltransferase): RTB9991CWPP_00830.
- Crotonoyl-CoA => (S)-3-Hydroxybutanoyl-CoA. (S)-3-Hydroxybutanoyl-CoA <=> Crotonoyl-CoA + H2O (R03026, EC 4.2.1.17). Catalysed by 3-hydroxyacyl-CoA dehydrogenase / enoyl-CoA hydratase / 3-hydroxybutyryl-CoA epimerase: RTB9991CWPP_02640.
- (S)-3-Hydroxybutanoyl-CoA => Acetoacetyl-CoA. (S)-3-Hydroxybutanoyl-CoA + NAD+ <=> Acetoacetyl-CoA + NADH + H+ (R01975, EC 1.1.1.35). Catalysed by 3-hydroxyacyl-CoA dehydrogenase / enoyl-CoA hydratase / 3-hydroxybutyryl-CoA epimerase: RTB9991CWPP_02640.
- Acetoacetyl-CoA => Acetyl-CoA. 2 Acetyl-CoA <=> CoA + Acetoacetyl-CoA (R00238, EC 2.3.1.9). Catalysed by acetyl-CoA C-acetyltransferase: RTB9991CWPP_03470.

Name of this pathway: Tryptophan metabolism - Rickettsia typhi B9991CWPP
KEGG pathway rtb00380
Class: Metabolism > Amino acid metabolism
